CoA synthesis in Candidatus Saccharimonas aalborgensis
Subsystem of AGORA2 Candidatus Saccharimonas aalborgensis, a genome-scale metabolic model of Candidatus Saccharimonas aalborgensis, version 2.01. It holds 6 reactions.

1. acyl-carrier protein synthase, EC 2.7.8.7
   apoprotein + CoA -> acyl carrier protein + H+ + adenosine 3,5-bismonophosphate(4-)  (cytosol)
   MetaNetX MNXR81542

2. Pantothenate Kinase, EC 2.7.1.33
   ATP + (R)-Pantothenate -> D-4-Phosphopantothenate + ADP + H+  (cytosol)
   Rhea 16376; KEGG R03018; MetaNetX MNXR103050

3. Phosphopantothenate-Cysteine Ligase, EC 6.3.2.-, 6.3.2.5
   D-4-Phosphopantothenate + ATP + L-cysteine -> N-((R)-4-Phosphopantothenoyl)-L-cysteine + AMP + H+ + Diphosphate  (cytosol)
   Rhea 25159; KEGG R04230; MetaNetX MNXR103120

4. Phosphopantothenoylcysteine Decarboxylase, EC 4.1.1.36
   N-((R)-4-Phosphopantothenoyl)-L-cysteine + H+ -> CO2 + Pantetheine 4-phosphate  (cytosol)
   Rhea 16796; KEGG R03269; MetaNetX MNXR103098

5. Phosphopantetheine Adenylyltransferase (Ec 2.7.7.3)
   ATP + H+ + Pantetheine 4-phosphate -> Dephospho-CoA + Diphosphate  (cytosol)
   MetaNetX MNXR4514

6. Dephospho Coenzyme A Kinase, EC 2.7.1.24
   ATP + Dephospho-CoA -> ADP + CoA + H+  (cytosol)
   Rhea 18248; KEGG R00130; MetaNetX MNXR97762